# Photosynthesis > photorespiration > glycine decarboxylase complex > glycine dehydrogenase component P-protein

Organism: Populus trichocarpa
Source: MapMan bin assignment (PLAZA 5.0)

Genes assigned to this bin (1):
- LOC7470701 (glycine dehydrogenase (decarboxylating), mitochondrial)

Identifier: 1.3.4.1
Parent bin: Photosynthesis > photorespiration > glycine decarboxylase complex
